beta-Lactam resistance - Borrelia crocidurae
KEGG pathway bcw01501
Organism: Borrelia crocidurae (Prokaryotes > Bacteria > Spirochaetota > Borrelia)
Genes are placed on KEGG's reference pathway by orthology. The organism may not use every step.
Class: Human Diseases > Drug resistance: antimicrobial

Interactions and regulation (reference wiring, genes placed by orthology)
- Key: -> activation, -| inhibition, => induced expression, =| repressed expression, --- binding, -+- dissociation, ..> indirect effect, -/- lost interaction, ... state change.
- beta-Lactam antibiotics -| Q7M_742 [mrcA]; Q7M_728 [mrdA]; Q7M_142 [ftsI]; the complex of Q7M_145 [acrB] + Q7M_146 [acrA] + Q7M_147 [tolC]
- beta-Lactam antibiotics -> Q7M_337 [oppA] group (Q7M_337 [oppA], Q7M_338 [oppA], Q7M_339 [oppB], Q7M_340 [oppC], Q7M_341 [oppD], Q7M_343 [oppF]) (indirect effect)
- Q7M_337 [oppA] group -> Q7M_628 [nagZ] (indirect effect)

Genes
- Q7M_628: Beta-glucosidase, putative [K01207; EC 3.2.1.52]
- Q7M_146: membrane fusion protein, multidrug efflux system [K03585]
- Q7M_142: cell division protein FtsI (penicillin-binding protein 3) [K03587; EC 3.4.16.4]
- Q7M_742: penicillin-binding protein 1A [K05366; EC 2.4.99.28, 3.4.16.4]
- Q7M_728: penicillin-binding protein 2 [K05515; EC 3.4.16.4]
- Q7M_343: hypothetical protein [K10823]
- Q7M_147: outer membrane protein [K12340]
- Q7M_337: Oligopeptide transport system substrate-binding protein [K15580]
- Q7M_338: Oligopeptide ABC transporter, periplasmic oligopeptide-binding protein [K15580]
- Q7M_339: Oligopeptide ABC transporter, permease protein [K15581]
- Q7M_340: Oligopeptide transport system permease protein [K15582]
- Q7M_341: Oligopeptide transport system ATP-binding protein [K15583]
- Q7M_145: multidrug efflux pump [K18138]
